Path2Models BMID000000141766: Lysine biosynthesis
Organism: Thermoanaerobacter brockii subsp. finnii (strain ATCC 43586 / DSM 3389 / AKO-1)
16 reactions and 16 genes.
The model assigns no subsystems; reactions are grouped by the KEGG pathway of their KEGG reaction, so a group may be only a fragment of its pathway. Arrows are two-way because the pipeline did not curate directions.

1. ATP:L-aspartate 4-phosphotransferase (MNXR861_i), EC 2.7.2.4
   ATP + L-aspartate(1-) ⇌ 4-phosphonato-L-aspartic acid(2-) + ADP  (intracellular)
   Genes: Thebr_1227

2. L-Aspartate-4-semialdehyde:NADP+ oxidoreductase (phosphorylating) (MNXR832_i), EC 1.2.1.11
   H(+) + 4-phosphonato-L-aspartic acid(2-) + NADPH ⇌ L-aspartate 4-semialdehyde + NADP(+) + phosphate  (intracellular)
   Genes: Thebr_1537

3. L-Homoserine:NAD+ oxidoreductase (MNXR3044_i), EC 1.1.1.3
   H(+) + NADH(2-) + L-aspartate 4-semialdehyde ⇌ L-homoserine zwitterion + NAD(+)  (intracellular)
   Genes: Thebr_0146 or Thebr_0513

4. L-homoserine:NADP+ oxidoreductase (MNXR3045_i), EC 1.1.1.3
   H(+) + L-aspartate 4-semialdehyde + NADPH ⇌ L-homoserine zwitterion + NADP(+)  (intracellular)
   Genes: Thebr_0146 or Thebr_0513

5. 2,3,4,5-Tetrahydrodipicolinate:NADP+ oxidoreductase (MNXR1556_i), EC 1.3.1.26
   H(+) + NADPH + (S)-2,3-dihydrodipicolinate ⇌ (S)-2,3,4,5-tetrahydrodipicolinate(2-) + NADP(+)  (intracellular)
   Genes: Thebr_1067 or Thebr_1539

6. 2,3,4,5-Tetrahydrodipicolinate:NAD+ oxidoreductase (MNXR15595_i), EC 1.3.1.26
   H(+) + NADH(2-) + (S)-2,3-dihydrodipicolinate ⇌ (S)-2,3,4,5-tetrahydrodipicolinate(2-) + NAD(+)  (intracellular)
   Genes: Thebr_1067 or Thebr_1539

7. Succinyl-CoA:2,3,4,5-tetrahydropyridine-2,6-dicarboxylate N-succinyltransferase (MNXR5036_i), EC 2.3.1.117
   H2O + (S)-2,3,4,5-tetrahydrodipicolinate(2-) + succinyl-CoA(5-) ⇌ CoA + L-2-succinylamino-6-oxoheptanedioate(3-)  (intracellular)
   Genes: Thebr_1540

8. N-Succinyl-L-2,6-diaminoheptanedioate:2-oxoglutarate amino-transferase (MNXR32377_i), EC 2.6.1.17
   L-2-succinylamino-6-oxoheptanedioate(3-) + L-glutamate ⇌ N-(3-carboxylatopropionyl)-LL-2,6-diaminopimelate(2-) + 2-oxoglutarate  (intracellular)
   Genes: Thebr_0232

9. acetyl-CoA:2-oxoglutarate C-acetyltransferase (thioester-hydrolysing, carboxymethyl forming) (MNXR2925_i), EC 2.3.3.14, 4.1.3.21
   H2O + 2-oxoglutarate + acetyl-CoA(4-) ⇌ H(+) + (2R)-homocitrate + CoA  (intracellular)
   Genes: Thebr_1867

10. 2-Hydroxybutane-1,2,4-tricarboxylate hydro-lyase (MNXR3441_i), EC 4.2.1.114, 4.2.1.36, 4.2.1.79
   H2O + but-1-ene-1,2,4-tricarboxylate ⇌ (2R)-homocitrate  (intracellular)
   Genes: Thebr_1866

11. N-Succinyl-LL-2,6-diaminoheptanedioate amidohydrolase (MNXR4792_i), EC 3.5.1.18
   succinate(2-) + (2S,6S)-2,6-diaminopimelic acid dizwitterion ⇌ N-(3-carboxylatopropionyl)-LL-2,6-diaminopimelate(2-) + H2O  (intracellular)
   Genes: Thebr_0772

12. L-aspartate-4-semialdehyde hydro-lyase [adding pyruvate and cyclizing; (2S,4S)-4-hydroxy-2,3,4,5-tetrahydrodipicolinate-forming] (MNXR61396_i), EC 4.3.3.-, 4.3.3.7
   pyruvate + L-aspartate 4-semialdehyde ⇌ H(+) + H2O + (4S)-4-hydroxy-2,3,4,5-tetrahydro-(2S)-dipicolinate  (intracellular)
   Genes: Thebr_1538

13. UDP-N-acetylmuramoyl-L-alanyl-D-glutamyl-meso-2,6-diaminoheptanedioate:D-alanyl-D-alanine ligase(ADP-forming) (MNXR5251_i), EC 6.3.2.10, 6.3.2.15
   H(+) + UDP-N-acetylmuramoyl-L-alanyl-D-glutamyl-6-carboxy-L-lysyl-D-alanyl-D-alanine + ADP + phosphate ⇌ UDP-N-acetylmuramoyl-L-alanyl-D-gamma-glutamyl-meso-2,6-diaminoheptanedioate(4-) + ATP + D-alanyl-D-alanine  (intracellular)
   Genes: Thebr_0831

14. UDP-N-acetylmuramoyl-L-alanyl-D-glutamate:(L)-meso-2,6-diaminoheptanedioate gamma-ligase (ADP-forming) (MNXR5186_i), EC 6.3.2.13
   H(+) + UDP-N-acetylmuramoyl-L-alanyl-D-gamma-glutamyl-meso-2,6-diaminoheptanedioate(4-) + ADP + phosphate ⇌ ATP + meso-2,6-diaminopimelic acid dizwitterion + UDP-N-acetylmuramoyl-L-alanyl-D-glutamate(4-)  (intracellular)
   Genes: Thebr_0830

15. LL-2,6-Diaminoheptanedioate 2-epimerase (MNXR1432_i), EC 5.1.1.7
   (2S,6S)-2,6-diaminopimelic acid dizwitterion ⇌ meso-2,6-diaminopimelic acid dizwitterion  (intracellular)
   Genes: Thebr_1356

16. meso-2,6-diaminoheptanedioate carboxy-lyase (L-lysine-forming) (MNXR1430_i), EC 4.1.1.20
   H(+) + meso-2,6-diaminopimelic acid dizwitterion ⇌ CO(2) + L-lysinium(1+)  (intracellular)
   Genes: Thebr_0574

Genes: Thebr_1227, Thebr_1537, Thebr_0146, Thebr_0513, Thebr_0831, Thebr_1538, Thebr_1067, Thebr_1539, Thebr_1540, Thebr_0232, Thebr_0772, Thebr_1356, Thebr_0574, Thebr_1867, Thebr_0830, Thebr_1866